Path2Models BMID000000141736: Pyrimidine metabolism
Organism: Sclerotinia sclerotiorum (strain ATCC 18683 / 1980 / Ss-1)
58 reactions and 63 genes.
The model assigns no subsystems; reactions are grouped by the KEGG pathway of their KEGG reaction, so a group may be only a fragment of its pathway. Arrows are two-way because the pipeline did not curate directions.

- orotate + succinate(2-) <-> (S)-dihydroorotate + fumarate(2-) in the intracellular. (S)-dihydroorotate:fumarate oxidoreductase (EC 1.3.98.1), encoded by SS1G_09113 or SS1G_14024.
- H2O + (S)-dihydroorotate <-> H(+) + N-carbamoyl-L-aspartate(2-) in the intracellular. (S)-dihydroorotate amidohydrolase (EC 3.5.2.3), encoded by SS1G_10775.
- H(+) + N-carbamoyl-L-aspartate(2-) + phosphate <-> carbamoyl phosphate(2-) + L-aspartate(1-) in the intracellular. carbamoyl-phosphate:L-aspartate carbamoyltransferase (EC 2.1.3.2), encoded by SS1G_08553.
- H2O + 2 ATP + L-glutamine zwitterion + bicarbonate <-> 2 H(+) + carbamoyl phosphate(2-) + 2 ADP + L-glutamate + phosphate in the intracellular. hydrogen-carbonate:L-glutamine amido-ligase (ADP-forming, carbamate-phosphorylating) (EC 6.3.5.5), encoded by SS1G_04214 or SS1G_04454 or SS1G_08553.
- 2 H(+) + CTP(3-) + ADP + L-glutamate + phosphate <-> UTP (3-) + H2O + ATP + L-glutamine zwitterion in the intracellular. UTP:L-glutamine amido-ligase (ADP-forming) (EC 6.3.4.2), encoded by SS1G_09708.
- diphosphate(3-) + A 3'-phosphopolynucleotide <-> UTP (3-) + A 3'-phosphopolynucleotide in the intracellular. UTP:RNA uridylyltransferase (EC 2.7.7.48, 2.7.7.52, 2.7.7.6), encoded by SS1G_00252 or SS1G_00588 or SS1G_00885 or SS1G_00934 or SS1G_01598 or SS1G_01705 or SS1G_02959 or SS1G_03009 or SS1G_03753 or SS1G_05346 or SS1G_05399 or SS1G_05928 or SS1G_06114 or SS1G_06285 or SS1G_06726 or SS1G_07307 or SS1G_07770 or SS1G_08079 or SS1G_08369 or SS1G_08475 or SS1G_08937 or SS1G_09604 or SS1G_10539 or SS1G_11854 or SS1G_13157 or SS1G_13366.
- A 3'-phosphopolynucleotide + CTP(3-) <-> diphosphate(3-) + A 3'-phosphopolynucleotide in the intracellular. CTP:RNA cytidylyltransferase (DNA-directed) (EC 2.7.7.48, 2.7.7.6), encoded by SS1G_00252 or SS1G_00588 or SS1G_00885 or SS1G_00934 or SS1G_01598 or SS1G_01705 or SS1G_02959 or SS1G_03009 or SS1G_03753 or SS1G_05346 or SS1G_05399 or SS1G_05928 or SS1G_06114 or SS1G_06285 or SS1G_06726 or SS1G_07307 or SS1G_07770 or SS1G_08079 or SS1G_08369 or SS1G_08475 or SS1G_08937 or SS1G_09604 or SS1G_10539 or SS1G_11854 or SS1G_13157 or SS1G_13366.
- orotate + 5-phosphoribosyl diphosphate <-> diphosphate(3-) + orotidine 5'-phosphate(3-) in the intracellular. Orotidine-5'-phosphate:diphosphate phospho-alpha-D-ribosyl-transferase (EC 2.4.2.10), encoded by SS1G_00140 or SS1G_01348.
- H(+) + orotidine 5'-phosphate(3-) <-> CO(2) + UMP(2-) in the intracellular. orotidine-5'-phosphate carboxy-lyase (UMP-forming) (EC 4.1.1.23), encoded by SS1G_00140.
- UDP + ADP <-> ATP + UMP(2-) in the intracellular. ATP:UMP phosphotransferase (EC 2.7.4.14, 2.7.4.22, 2.7.4.25, 2.7.4.4), encoded by SS1G_12890.
- uracil + 5-phosphoribosyl diphosphate <-> diphosphate(3-) + UMP(2-) in the intracellular. UMP:diphosphate phospho-alpha-D-ribosyltransferase (EC 2.4.2.9), encoded by SS1G_00190 or SS1G_03355.
- diphosphate(3-) + DNA <-> dCTP(3-) + DNA in the intracellular. Deoxycytidine triphosphate:DNA deoxynucleotidyltransferase (DNA-directed) (EC 2.7.7.7), encoded by SS1G_03587 or SS1G_05217 or SS1G_06107 or SS1G_08296 or SS1G_08778 or SS1G_11308 or SS1G_11504 or SS1G_11933 or SS1G_12588 or SS1G_04009 or SS1G_11593.
- 2 H(+) + dCDP + UMP(2-) <-> uridine + dCTP(3-) in the intracellular. dCTP:uridine 5'-phosphotransferase (EC 2.7.1.48), encoded by SS1G_08380.
- 2 H(+) + CMP + dCDP <-> cytidine + dCTP(3-) in the intracellular. dCTP:cytidine 5'-phosphotransferase (EC 2.7.1.48), encoded by SS1G_08380.
- H(+) + CMP + ADP <-> ATP + cytidine in the intracellular. ATP:cytidine 5'-phosphotransferase (EC 2.7.1.-, 2.7.1.48, 2.7.1.76), encoded by SS1G_08380.
- 2 H(+) + UDP + CMP <-> UTP (3-) + cytidine in the intracellular. UTP:cytidine 5'-phosphotransferase (EC 2.7.1.48), encoded by SS1G_08380.
- H(+) + cytidine + GTP <-> H(+) + GDP(2-) + CMP in the intracellular. GTP:cytidine 5'-phosphotransferase (EC 2.7.1.-, 2.7.1.48), encoded by SS1G_08380.
- H(+) + uridine + GTP <-> H(+) + GDP(2-) + UMP(2-) in the intracellular. GTP:uridine 5'-phosphotransferase (EC 2.7.1.48), encoded by SS1G_08380.
- H(+) + ADP + UMP(2-) <-> uridine + ATP in the intracellular. ATP:uridine 5'-phosphotransferase (EC 2.7.1.48), encoded by SS1G_08380.
- 2 H(+) + UDP + UMP(2-) <-> UTP (3-) + uridine in the intracellular. UTP:uridine 5'-phosphotransferase (EC 2.7.1.48), encoded by SS1G_08380.
- 2 H(+) + UMP(2-) + IDP <-> uridine + ITP(3-) in the intracellular. ITP:uridine 5'-phosphotransferase (EC 2.7.1.48), encoded by SS1G_08380.
- 2 H(+) + CMP + IDP <-> cytidine + ITP(3-) in the intracellular. ITP:cytidine 5'-phosphotransferase (EC 2.7.1.48), encoded by SS1G_08380.
- H(+) + CMP + dADP <-> dATP + cytidine in the intracellular. dATP:cytidine 5'-phosphotransferase (EC 2.7.1.48), encoded by SS1G_08380.
- 2 H(+) + CMP + dGDP <-> cytidine + dGTP(3-) in the intracellular. dGTP:cytidine 5'-phosphotransferase (EC 2.7.1.48), encoded by SS1G_08380.
- 2 H(+) + dTDP + CMP <-> cytidine + dTTP(3-) in the intracellular. dTTP:cytidine 5'-phosphotransferase (EC 2.7.1.48), encoded by SS1G_08380.
- 2 H(+) + CMP + dUDP <-> cytidine + dUTP(3-) in the intracellular. dUTP:cytidine 5'-phosphotransferase (EC 2.7.1.48), encoded by SS1G_08380.
- H(+) + H2O + cytidine <-> NH4(+) + uridine in the intracellular. Cytidine aminohydrolase (EC 3.5.4.5), encoded by SS1G_07982.
- 2 H(+) + CTP(3-) + ADP + phosphate <-> UTP (3-) + NH4(+) + ATP in the intracellular. UTP:ammonia ligase (ADP-forming) (EC 6.3.4.2), encoded by SS1G_09708.
- H(+) + H2O + cytosine <-> NH4(+) + uracil in the intracellular. Cytosine aminohydrolase (EC 3.5.4.1), encoded by SS1G_14279.
- H(+) + H2O + dCMP(2-) <-> NH4(+) + dUMP in the intracellular. dCMP aminohydrolase (EC 3.5.4.12, 3.5.4.14), encoded by SS1G_05018.
- H2O + dUTP(3-) <-> H(+) + diphosphate(3-) + dUMP in the intracellular. dUTP nucleotidohydrolase (EC 3.6.1.19, 3.6.1.23), encoded by SS1G_12684 or SS1G_00208.
- dUDP + ADP <-> dUMP + ATP in the intracellular. ATP:dUMP phosphotransferase (EC 2.7.4.14, 2.7.4.22, 2.7.4.25, 2.7.4.4, 2.7.4.9, 2.7.4.-), encoded by SS1G_09611.
- (6R)-5,10-methylenetetrahydrofolate + dUMP <-> dTMP + dihydrofolate(2-) in the intracellular. 5,10-Methylenetetrahydrofolate:dUMP C-methyltransferase (EC 2.1.1.45), encoded by SS1G_08456.
- dTDP + ADP <-> dTMP + ATP in the intracellular. ATP:dTMP phosphotransferase (EC 2.7.4.12, 2.7.4.9), encoded by SS1G_09611.
- diphosphate(3-) + DNA <-> dTTP(3-) + DNA in the intracellular. deoxythymidine triphosphate:DNA deoxynucleotidyltransferase (DNA-directed) (EC 2.7.7.7), encoded by SS1G_03587 or SS1G_05217 or SS1G_06107 or SS1G_08296 or SS1G_08778 or SS1G_11308 or SS1G_11504 or SS1G_11933 or SS1G_12588 or SS1G_04009 or SS1G_11593.
- 2 H(+) + dTDP + UMP(2-) <-> uridine + dTTP(3-) in the intracellular. dTTP:uridine 5'-phosphotransferase (EC 2.7.1.48), encoded by SS1G_08380.
- H(+) + dTDP + ATP <-> dTTP(3-) + ADP in the intracellular. ATP:dTDP phosphotransferase (EC 2.7.4.6), encoded by SS1G_01679.
- H(+) + dADP + UMP(2-) <-> dATP + uridine in the intracellular. dATP:uridine 5'-phosphotransferase (EC 2.7.1.48), encoded by SS1G_08380.
- 2 H(+) + dGDP + UMP(2-) <-> uridine + dGTP(3-) in the intracellular. dGTP:uridine 5'-phosphotransferase (EC 2.7.1.48), encoded by SS1G_08380.
- 2 H(+) + dUDP + UMP(2-) <-> uridine + dUTP(3-) in the intracellular. dUTP:uridine 5'-phosphotransferase (EC 2.7.1.48), encoded by SS1G_08380.
- H(+) + ATP + dUDP <-> dUTP(3-) + ADP in the intracellular. ATP:dUDP phosphotransferase (EC 2.7.4.6), encoded by SS1G_01679.
- H(+) + diphosphate(3-) + UMP(2-) <-> UTP (3-) + H2O in the intracellular. Uridine triphosphate pyrophosphohydrolase (EC 3.1.3.31, 3.1.4.1, 3.6.1.19, 3.6.1.23, 3.6.1.8, 3.6.1.9), encoded by SS1G_00208.
- H(+) + UDP + ATP <-> UTP (3-) + ADP in the intracellular. ATP:UDP phosphotransferase (EC 2.7.4.6), encoded by SS1G_01679.
- H(+) + H2O + 2'-deoxycytidine <-> NH4(+) + 2'-deoxyuridine in the intracellular. Deoxycytidine aminohydrolase (EC 3.5.4.14, 3.5.4.5), encoded by SS1G_07982.
- H(+) + H2O + 5-methylcytosine <-> NH4(+) + thymine in the intracellular. 5-Methylcytosine aminohydrolase (EC 3.5.4.1), encoded by SS1G_14279.
- H2O + pseudouridine 5'-phosphate(2-) <-> uracil + D-ribose 5-phosphate in the intracellular. uracil hydro-lyase (adding D-ribose 5-phosphate;pseudouridine-5'-phosphate-forming) (EC 3.2.-.-, 4.2.1.70), encoded by SS1G_09881.
- H(+) + ATP + dCDP <-> dCTP(3-) + ADP in the intracellular. ATP:dCDP phosphotransferase (EC 2.7.4.6), encoded by SS1G_01679.
- orotate + a quinol <-> a quinone + (S)-dihydroorotate in the intracellular. (S)-dihydroorotate:quinone oxidoreductase (EC 1.3.5.2), encoded by SS1G_09113 or SS1G_14024.
- H(+) + NADH(2-) + orotate <-> (S)-dihydroorotate + NAD(+) in the intracellular. (S)-dihydroorotate:NAD+ oxidoreductase (EC 1.3.1.14, 1.3.3.2, 1.3.99.11), encoded by SS1G_09113 or SS1G_14024.
- H(+) + CDP + ATP <-> CTP(3-) + ADP in the intracellular. ATP:CDP phosphotransferase (EC 2.7.4.3, 2.7.4.6), encoded by SS1G_01679.
- CDP + ADP <-> ATP + CMP in the intracellular. ATP:CMP phosphotransferase (EC 2.7.4.14, 2.7.4.25, 2.7.4.3), encoded by SS1G_12890.
- H(+) + pseudouridine 5'-phosphate(2-) + ADP <-> ATP + pseudouridine in the intracellular. ATP:pseudouridine 5'-phosphotransferase (EC 2.7.1.83), encoded by SS1G_09881.
- H(+) + 3-oxopropanoate + NADPH <-> NADP(+) + 3-hydroxypropanoate in the intracellular. 3-hydroxypropionate:NADP+ oxidoreductase (EC 1.1.1.-, 1.1.1.298), encoded by SS1G_13805.
- H(+) + thioredoxin disulfide + NADPH <-> thioredoxin + NADP(+) in the intracellular. NADPH:oxidized-thioredoxin oxidoreductase (EC 1.6.4.5, 1.8.1.9), encoded by SS1G_05899.
- thioredoxin + UDP <-> thioredoxin disulfide + H2O + dUDP in the intracellular. 2'-Deoxyuridine 5'-diphosphate:oxidized-thioredoxin 2'-oxidoreductase (EC 1.17.4.1), encoded by SS1G_03490 or SS1G_10937.
- thioredoxin + CDP <-> thioredoxin disulfide + H2O + dCDP in the intracellular. 2'-Deoxycytidine diphosphate:oxidized-thioredoxin 2'-oxidoreductase (EC 1.17.4.1), encoded by SS1G_03490 or SS1G_10937.
- dCDP + ADP <-> dCMP(2-) + ATP in the intracellular. ATP:dCMP phosphotransferase (EC 2.7.4.14, 2.7.4.25, 2.7.4.-), encoded by SS1G_12890.
- H2O + dCDP <-> H(+) + dCMP(2-) + phosphate in the intracellular. dCDP nucleotidohydrolase (EC 3.6.1.12, 3.6.1.15, 3.6.1.19, 3.6.1.6, 3.6.1.9), encoded by SS1G_12890.

Genes: SS1G_03490, SS1G_10937, SS1G_04214, SS1G_04454, SS1G_08553, SS1G_10775, SS1G_09113, SS1G_14024, SS1G_00140, SS1G_01348, SS1G_00252, SS1G_00588, SS1G_00885, SS1G_00934, SS1G_01598, SS1G_01705, SS1G_02959, SS1G_03009, SS1G_03753, SS1G_05346, SS1G_05399, SS1G_05928, SS1G_06114, SS1G_06285, SS1G_06726, SS1G_07307, SS1G_07770, SS1G_08079, SS1G_08369, SS1G_08475, SS1G_08937, SS1G_09604, SS1G_10539, SS1G_11854, SS1G_13157, SS1G_13366, SS1G_01679, SS1G_12890, SS1G_09708, SS1G_00190, SS1G_03355, SS1G_08380, SS1G_07982, SS1G_14279, SS1G_05899, SS1G_03587, SS1G_05217, SS1G_06107, SS1G_08296, SS1G_08778, SS1G_11308, SS1G_11504, SS1G_11933, SS1G_12588, SS1G_04009, SS1G_11593, SS1G_05018, SS1G_12684, SS1G_00208, SS1G_09611, SS1G_08456, SS1G_09881, SS1G_13805